MapMan bin: RNA biosynthesis > RNA polymerase II-dependent transcription > transcription elongation > PAF1C transcription initiation and elongation complex > component VIP6/CTR9
Species: Olea europaea
Database: MapMan bin assignment (PLAZA 5.0)
Identifier: 15.3.5.1.4
Parent bin: RNA biosynthesis > RNA polymerase II-dependent transcription > transcription elongation > PAF1C transcription initiation and elongation complex

Genes assigned to this bin (2):
- Oeu041279.1
- Oeu018066.1
